Organism: Lolium perenne

Inferred computationally, by protein orthology, from the curated rice pathway; names of forms and residue numbers follow that pathway's proteins.

Steps in order:

(1) glutamate-1-semialdehyde 2,1-aminomutase
Inputs: glutamate-1-semialdehyde
Outputs: 5-amino-levulinate
Compartment: plastid stroma
Catalysed by: LOC127316602, glutamate-1-semialdehyde 2,1-aminomutase activity (EC 5.4.3.8)
Where:
  glutamate-1-semialdehyde = (S)-4-amino-5-oxopentanoic acid
  5-amino-levulinate = 5-ammoniolevulinate
Followed by: step 2

(2) porphobilinogen synthase
Inputs: 2 5-amino-levulinate
Outputs: PBG + 2 H2O
Compartment: plastid stroma
Catalysed by: LOC127312576, porphobilinogen synthase activity (EC 4.2.1.24)
Where:
  PBG = porphobilinogen(1-)
Followed by: step 3

(3) hydroxymethylbilane synthase
Inputs: 4 PBG + H2O
Outputs: 4 NH3 + HMBL
Compartment: plastid stroma
Catalysed by: LOC127307950, hydroxymethylbilane synthase activity (EC 2.5.1.61)
Where:
  HMBL = preuroporphyrinogen(8-)
Followed by: step 4

(4) uroporphyrinogen-III synthase
Inputs: HMBL
Outputs: H2O + uroporphyrinogen-III
Compartment: plastid stroma
Catalysed by: LOC127297015, uroporphyrinogen-III synthase activity (EC 4.2.1.75)

Genes (4): LOC127297015, LOC127307950, LOC127312576, LOC127316602

Pathway: Tetrapyrrole biosynthesis I
Plant Reactome R-LPR-4827054; GO: tetrapyrrole biosynthetic process (GO:0033014)

Part of: Cofactor biosyntheses